Organism: Legionella nautarum. Proteins placed by automatic annotation (unreviewed entries).

Member: apolipoprotein N-acyltransferase (EC 2.3.1.269). Genes: cutE (Lnau_1350, A0A0W0WVM2)
  N-terminal S-1,2-diacyl-sn-glyceryl-L-cysteinyl-[lipoprotein] + a glycerophospholipid = N-acyl-S-1,2-diacyl-sn-glyceryl-L-cysteinyl-[lipoprotein] + a 2-acyl-sn-glycero-3-phospholipid + H(+) [RHEA:48228]

Pathway: lipoprotein biosynthesis (N-acyl transfer) (protein modification) in Legionella nautarum.
